Pentose phosphate pathway in Hymenobacter jejuensis

Class: Carbohydrate degradation. Proteins placed by automatic annotation (unreviewed entries).

Sub-pathway: D-ribose 5-phosphate from D-ribulose 5-phosphate (non-oxidative stage)
Step 1 of 1: ribose-5-phosphate isomerase (EC 5.3.1.6). Genes: rpiA (FHG12_18890, A0A5B8A3U1)
  aldehydo-D-ribose 5-phosphate = D-ribulose 5-phosphate [RHEA:14657]

Sub-pathway: D-glyceraldehyde 3-phosphate and beta-D-fructose 6-phosphate from D-ribose 5-phosphate and D-xylulose 5-phosphate (non-oxidative stage)
Step 2 of 3: transaldolase (EC 2.2.1.2). Genes: fsa (FHG12_00280, A0A5B7ZUI2), tal (FHG12_09235, A0A5B7ZYK0)
  D-sedoheptulose 7-phosphate + D-glyceraldehyde 3-phosphate = D-erythrose 4-phosphate + beta-D-fructose 6-phosphate [RHEA:17053]

Sub-pathway: D-ribulose 5-phosphate from D-glucose 6-phosphate (oxidative stage)
Step 1 of 3: glucose-6-phosphate dehydrogenase (NADP(+)) (EC 1.1.1.49); glucose-6-phosphate dehydrogenase [NAD(P)(+)] (EC 1.1.1.363). Genes: zwf (FHG12_12035, A0A5B8A292)
  D-glucose 6-phosphate + NADP(+) = 6-phospho-D-glucono-1,5-lactone + NADPH + H(+) [RHEA:15841]
Step 2 of 3: 6-phosphogluconolactonase (EC 3.1.1.31). Genes: pgl (FHG12_12040, A0A5B8A108)
  6-phospho-D-glucono-1,5-lactone + H2O = 6-phospho-D-gluconate + H(+) [RHEA:12556]
Step 3 of 3: phosphogluconate dehydrogenase (NADP(+)-dependent, decarboxylating) (EC 1.1.1.44). Genes: gndA (FHG12_12030, A0A5B8A277)
  6-phospho-D-gluconate + NADP(+) = D-ribulose 5-phosphate + CO2 + NADPH [RHEA:10116]
